A KEGG organism pathway
Organism: Synechococcus sp. CB0101 (Prokaryotes > Bacteria > Cyanobacteriota > Synechococcus)
Derived from the reference map by orthology, which does not show that the pathway is active here.

Reaction sequence 1:
1. Pyruvate => (S)-2-Acetolactate. (S)-2-Acetolactate + CO2 <=> 2 Pyruvate (R00226, EC 2.2.1.6). Catalysed by acetolactate synthase I/II/III large subunit: alsS (CB0101_00440); acetolactate synthase I/III small subunit: ilvN (CB0101_05855).
2. (S)-2-Acetolactate <=> 3-Hydroxy-3-methyl-2-oxobutanoic acid (R05071, EC 1.1.1.86). Catalysed by ketol-acid reductoisomerase: ilvC (CB0101_13720).
3. 3-Hydroxy-3-methyl-2-oxobutanoic acid <=> (R)-2,3-Dihydroxy-3-methylbutanoate. (R)-2,3-Dihydroxy-3-methylbutanoate + NADP+ <=> 3-Hydroxy-3-methyl-2-oxobutanoic acid + NADPH + H+ (R04440, EC 1.1.1.86). Catalysed by ketol-acid reductoisomerase: ilvC.
- Alternative to steps 2-3: (S)-2-Acetolactate => (R)-2,3-Dihydroxy-3-methylbutanoate. (R)-2,3-Dihydroxy-3-methylbutanoate + NADP+ <=> (S)-2-Acetolactate + NADPH + H+ (R04439, EC 1.1.1.86). Catalysed by ketol-acid reductoisomerase: ilvC.
4. (R)-2,3-Dihydroxy-3-methylbutanoate => 3-Methyl-2-oxobutanoic acid. (R)-2,3-Dihydroxy-3-methylbutanoate <=> 3-Methyl-2-oxobutanoic acid + H2O (R04441, EC 4.2.1.9). Catalysed by dihydroxy-acid dehydratase: ilvD (CB0101_03130).
5. 3-Methyl-2-oxobutanoic acid => L-Valine. L-Valine + 2-Oxoglutarate <=> 3-Methyl-2-oxobutanoic acid + L-Glutamate (R01214, EC 2.6.1.42). Catalysed by branched-chain amino acid aminotransferase: CB0101_02795.
6. New starting compound: 2-Oxobutanoate => (S)-2-Aceto-2-hydroxybutanoate. Pyruvate + 2-Oxobutanoate <=> (S)-2-Aceto-2-hydroxybutanoate + CO2 (R08648, EC 2.2.1.6). Catalysed by acetolactate synthase I/II/III large subunit: alsS; acetolactate synthase I/III small subunit: ilvN.
7. (S)-2-Aceto-2-hydroxybutanoate <=> (R)-3-Hydroxy-3-methyl-2-oxopentanoate (R05069, EC 1.1.1.86). Catalysed by ketol-acid reductoisomerase: ilvC.
8. (R)-3-Hydroxy-3-methyl-2-oxopentanoate <=> (R)-2,3-Dihydroxy-3-methylpentanoate. (R)-2,3-Dihydroxy-3-methylpentanoate + NADP+ <=> (R)-3-Hydroxy-3-methyl-2-oxopentanoate + NADPH + H+ (R05068, EC 1.1.1.86). Catalysed by ketol-acid reductoisomerase: ilvC.
9. (R)-2,3-Dihydroxy-3-methylpentanoate => (S)-3-Methyl-2-oxopentanoic acid. (R)-2,3-Dihydroxy-3-methylpentanoate <=> (S)-3-Methyl-2-oxopentanoic acid + H2O (R05070, EC 4.2.1.9). Catalysed by dihydroxy-acid dehydratase: ilvD.
10. (S)-3-Methyl-2-oxopentanoic acid => L-Isoleucine. L-Isoleucine + 2-Oxoglutarate <=> (S)-3-Methyl-2-oxopentanoic acid + L-Glutamate (R02199, EC 2.6.1.42). Catalysed by branched-chain amino acid aminotransferase: CB0101_02795.

Reaction sequence 2:
1. 3-Methyl-2-oxobutanoic acid + Acetyl-CoA => alpha-Isopropylmalate. alpha-Isopropylmalate + CoA <=> Acetyl-CoA + 3-Methyl-2-oxobutanoic acid + H2O (R01213, EC 2.3.3.13). Catalysed by 2-isopropylmalate synthase: CB0101_12990.
2. alpha-Isopropylmalate <=> (2R,3S)-3-Isopropylmalate. alpha-Isopropylmalate <=> 2-Isopropylmaleate + H2O (R03968, EC 4.2.1.33). Catalysed by 3-isopropylmalate/(R)-2-methylmalate dehydratase large subunit: leuC (CB0101_09760); 3-isopropylmalate/(R)-2-methylmalate dehydratase small subunit: CB0101_09765. Then: (2R,3S)-3-Isopropylmalate <=> 2-Isopropylmaleate + H2O (R04001, EC 4.2.1.33). Catalysed by 3-isopropylmalate/(R)-2-methylmalate dehydratase large subunit: leuC; 3-isopropylmalate/(R)-2-methylmalate dehydratase small subunit: CB0101_09765.
3. (2R,3S)-3-Isopropylmalate => 4-Methyl-2-oxopentanoate. (2R,3S)-3-Isopropylmalate + NAD+ <=> (2S)-2-Isopropyl-3-oxosuccinate + NADH + H+ (R04426, EC 1.1.1.85). Catalysed by 3-isopropylmalate dehydrogenase: leuB (CB0101_01800). Then: 4-Methyl-2-oxopentanoate + CO2 <=> (2S)-2-Isopropyl-3-oxosuccinate (R01652). Non-enzymatic.

Reaction sequence 3 (genes listed for only part of it):
1. Pyruvate => (R)-2-Methylmalate. Reaction R07399. No gene is listed for this step.
2. (R)-2-Methylmalate => 2-Methylmaleate. (R)-2-Methylmalate <=> 2-Methylmaleate + H2O (R03896, EC 4.2.1.35). Catalysed by 3-isopropylmalate/(R)-2-methylmalate dehydratase large subunit: leuC; 3-isopropylmalate/(R)-2-methylmalate dehydratase small subunit: CB0101_09765.
3. 2-Methylmaleate => D-erythro-3-Methylmalate. 2-Methylmaleate + H2O <=> D-erythro-3-Methylmalate (R03898, EC 4.2.1.35). Catalysed by 3-isopropylmalate/(R)-2-methylmalate dehydratase large subunit: leuC; 3-isopropylmalate/(R)-2-methylmalate dehydratase small subunit: CB0101_09765.
4. D-erythro-3-Methylmalate => 2-Oxobutanoate. 2-Oxobutanoate + CO2 + NADH + H+ <=> D-erythro-3-Methylmalate + NAD+ (R00994, EC 1.1.1.85). Catalysed by 3-isopropylmalate dehydrogenase: leuB.

Further reactions:
- L-Threonine => 2-Oxobutanoate. L-Threonine <=> 2-Oxobutanoate + Ammonia (R00996, EC 4.3.1.19). Catalysed by threonine dehydratase: ilvA (CB0101_02360).
- L-Leucine <=> 4-Methyl-2-oxopentanoate. L-Leucine + 2-Oxoglutarate <=> 4-Methyl-2-oxopentanoate + L-Glutamate (R01090, EC 2.6.1.42). Catalysed by branched-chain amino acid aminotransferase: CB0101_02795.

The pathway described above: Valine, leucine and isoleucine biosynthesis - Synechococcus sp. CB0101
KEGG pathway sync00290
Class: Metabolism > Amino acid metabolism

Modules complete in this genome:
- Valine/isoleucine biosynthesis, pyruvate => valine / 2-oxobutanoate => isoleucine (M00019)
- Isoleucine biosynthesis, threonine => 2-oxobutanoate => isoleucine (M00570)
- Leucine biosynthesis, 2-oxoisovalerate => 2-oxoisocaproate (M00432)
